Organism: Sedimentitalea arenosa. Proteins placed by automatic annotation (unreviewed entries).

Member: enoyl-[acyl-carrier-protein] reductase (NADH) (EC 1.3.1.9). Genes: fabI (JF290_02075, A0A8J7IS60), JF290_13850 (A0A8J7JDX1)
  a 2,3-saturated acyl-[ACP] + NAD(+) = a (2E)-enoyl-[ACP] + NADH + H(+) [RHEA:10240]
Member: beta-ketoacyl-[acyl-carrier-protein] synthase III (EC 2.3.1.180). Genes: fabH (JF290_16840, A0A8J7LTJ4)
  malonyl-[ACP] + acetyl-CoA + H(+) = 3-oxobutanoyl-[ACP] + CO2 + CoA [RHEA:12080]
Member: 3-hydroxyacyl-[acyl-carrier-protein] dehydratase (EC 4.2.1.59). Genes: fabA (JF290_13860, A0A8J7ITP8)
  a (3R)-hydroxyacyl-[ACP] = a (2E)-enoyl-[ACP] + H2O [RHEA:13097]
Member: 3-oxoacyl-[acyl-carrier-protein] reductase (EC 1.1.1.100). Genes: fabG (JF290_18910, A0A8J7J931)
  a (3R)-hydroxyacyl-[ACP] + NADP(+) = a 3-oxoacyl-[ACP] + NADPH + H(+) [RHEA:17397]
Member: beta-ketoacyl-[acyl-carrier-protein] synthase I (EC 2.3.1.41); beta-ketoacyl-[acyl-carrier-protein] synthase II (EC 2.3.1.179). Genes: fabF (JF290_18930, A0A8J7LTV5)
  a fatty acyl-[ACP] + malonyl-[ACP] + H(+) = a 3-oxoacyl-[ACP] + holo-[ACP] + CO2 [RHEA:22836]
  (9Z)-hexadecenoyl-[ACP] + malonyl-[ACP] + H(+) = 3-oxo-(11Z)-octadecenoyl-[ACP] + holo-[ACP] + CO2 [RHEA:55040]
Other members. Genes: accB (JF290_07840, A0A8J7LVX3), acpP (JF290_18915, A0A8J7LXD9)

Pathway: fatty acid biosynthesis (lipid metabolism) in Sedimentitalea arenosa.
